Organism: Ectothiorhodospira BSL-9, genome GCF_001632845.1 (Gammaproteobacteria); 11 of 12 orthologous groups of one pathway present.

- ArgA, N-acetylglutamate synthase (COG1246; EC 2.3.1.1): ECTOBSL9_RS02500 (WP_063463735.1, 451 aa)
- ArgJ, Glutamate N-acetyltransferase (ornithine transacetylase) (COG1364; EC 2.3.1.1;EC 2.3.1.35): ECTOBSL9_RS01985 (WP_063463647.1, 404 aa)
- ArgB, N-acetylglutamate kinase (COG0548; EC 2.7.2.8): ECTOBSL9_RS02500 (WP_063463735.1, 451 aa), ECTOBSL9_RS05725 (WP_240481064.1, 301 aa)
- ArgC, N-acetyl-gamma-glutamylphosphate reductase (COG0002; EC 1.2.1.38): ECTOBSL9_RS08795 (WP_063466101.1, 343 aa)
- ArgD, Acetylornithine aminotransferase (COG4992; EC 2.6.1.11;EC 2.6.1.17): ECTOBSL9_RS10700 (WP_063465037.1, 392 aa)
- ArgE, Acetylornithine deacetylase (COG0624; EC 3.5.1.16): ECTOBSL9_RS02495 (WP_082829692.1, 383 aa), ECTOBSL9_RS05670 (WP_025280248.1, 418 aa)
- CarA, Carbamoylphosphate synthase small subunit (COG0505; EC 6.3.5.5): ECTOBSL9_RS00825 (WP_063463468.1, 378 aa)
- CarB, Carbamoylphosphate synthase large subunit (COG0458; EC 6.3.5.5): ECTOBSL9_RS00820 (WP_063463467.1, 1074 aa)
- ArgF, Ornithine carbamoyltransferase (COG0078; EC 2.1.3.3): ECTOBSL9_RS10695 (WP_063465036.1, 309 aa)
- ArgG, Argininosuccinate synthase (COG0137; EC 6.3.4.5): ECTOBSL9_RS10770 (WP_063465049.1, 404 aa)
- ArgH, Argininosuccinate lyase (COG0165; EC 4.3.2.1): ECTOBSL9_RS05100 (WP_063464156.1, 466 aa)
Not found in this genome: ArgD (COG0160)

Pathway or system: Arginine biosynthesis.
